# Terpenoid backbone biosynthesis - Cherax quadricarinatus (Australian red claw crayfish)
KEGG pathway cqd00900
Organism: Cherax quadricarinatus (Australian red claw crayfish) (Eukaryotes > Animals > other Arthropods > Crustaceans)
Derived from the reference map by orthology, which does not show that the pathway is active here.
Class: Metabolism > Metabolism of terpenoids and polyketides

## C10-C20 isoprenoid biosynthesis, non-plant eukaryotes (module M00367, complete in this genome)
(1) Dimethylallyl diphosphate + Isopentenyl diphosphate => Geranyl diphosphate. Dimethylallyl diphosphate + Isopentenyl diphosphate <=> Diphosphate + Geranyl diphosphate (R01658, EC 2.5.1.1). Catalysed by farnesyl diphosphate synthase: Fpps (128690491); geranylgeranyl diphosphate synthase, type III: qm (128702207).
(2) Geranyl diphosphate + Isopentenyl diphosphate => trans,trans-Farnesyl diphosphate. Geranyl diphosphate + Isopentenyl diphosphate <=> Diphosphate + trans,trans-Farnesyl diphosphate (R02003, EC 2.5.1.10). Catalysed by farnesyl diphosphate synthase: Fpps; geranylgeranyl diphosphate synthase, type III: qm.
(3) trans,trans-Farnesyl diphosphate + Isopentenyl diphosphate => Geranylgeranyl diphosphate. trans,trans-Farnesyl diphosphate + Isopentenyl diphosphate <=> Diphosphate + Geranylgeranyl diphosphate (R02061, EC 2.5.1.29). Catalysed by geranylgeranyl diphosphate synthase, type III: qm.

## C5 isoprenoid biosynthesis, mevalonate pathway (module M00095, partly present)
(1) Acetyl-CoA <=> Acetoacetyl-CoA. 2 Acetyl-CoA <=> CoA + Acetoacetyl-CoA (R00238, EC 2.3.1.9). Catalysed by acetyl-CoA C-acetyltransferase: Acat2 (128688899), Acat1 (128698098).
(2) Acetoacetyl-CoA + Acetyl-CoA => (S)-3-Hydroxy-3-methylglutaryl-CoA. (S)-3-Hydroxy-3-methylglutaryl-CoA + CoA <=> Acetyl-CoA + H2O + Acetoacetyl-CoA (R01978, EC 2.3.3.10). Catalysed by hydroxymethylglutaryl-CoA synthase: Hmgs (128689112).
(3) (S)-3-Hydroxy-3-methylglutaryl-CoA => (R)-Mevalonate. (R)-Mevalonate + CoA + 2 NADP+ <=> (S)-3-Hydroxy-3-methylglutaryl-CoA + 2 NADPH + 2 H+ (R02082, EC 1.1.1.34). Catalysed by hydroxymethylglutaryl-CoA reductase (NADPH): Hmgcr (128697816).
(4) (R)-Mevalonate => (R)-5-Phosphomevalonate. Reaction R02245. No gene is listed for this step.
(5) (R)-5-Phosphomevalonate => (R)-5-Diphosphomevalonate. Reaction R03245. No gene is listed for this step.
(6) (R)-5-Diphosphomevalonate => Isopentenyl diphosphate. ATP + (R)-5-Diphosphomevalonate <=> ADP + Orthophosphate + Isopentenyl diphosphate + CO2 (R01121, EC 4.1.1.33). Catalysed by diphosphomevalonate decarboxylase: Mvd (128704079).
(7) Isopentenyl diphosphate <=> Dimethylallyl diphosphate (R01123, EC 5.3.3.2). Catalysed by isopentenyl-diphosphate Delta-isomerase: Idi (128698213).

## Further reactions
  Isopentenyl phosphate => Isopentenyl diphosphate. ATP + Isopentenyl phosphate <=> ADP + Isopentenyl diphosphate (R10093, EC 2.7.4.26). Catalysed by isopentenyl phosphate kinase: 128694350.
  trans,trans-Farnesyl diphosphate => ditrans,polycis-Polyprenyl diphosphate. trans,trans-Farnesyl diphosphate + n Isopentenyl diphosphate <=> ditrans,polycis-Polyprenyl diphosphate + n Diphosphate (R05556, EC 2.5.1.87). Catalysed by ditrans,polycis-polyprenyl diphosphate synthase: Dhdds (128691833); dehydrodolichyl diphosphate syntase complex subunit NUS1: Tango14 (128702575).
  trans,trans-Farnesyl diphosphate => all-trans-Decaprenyl diphosphate. trans,trans-Farnesyl diphosphate + 7 Isopentenyl diphosphate <=> all-trans-Decaprenyl diphosphate + 7 Diphosphate (R09249, EC 2.5.1.91). Catalysed by decaprenyl-diphosphate synthase subunit 1: qless (128689760); decaprenyl-diphosphate synthase subunit 2: 128684315.
  trans,trans-Farnesyl diphosphate => S-Farnesyl protein. trans,trans-Farnesyl diphosphate + Protein-cysteine <=> S-Farnesyl protein + Diphosphate (R09844, EC 2.5.1.58). Catalysed by protein farnesyltransferase subunit beta: Fntb (128696705); protein farnesyltransferase/geranylgeranyltransferase type-1 subunit alpha: Fnta (128692971).
  S-Farnesyl protein => Protein C-terminal S-farnesyl-L-cysteine. S-Farnesyl protein + H2O <=> Protein C-terminal S-farnesyl-L-cysteine + Peptide (R09845, EC 3.4.24.84). Catalysed by STE24 endopeptidase: 128688840; intramembrane prenyl-peptidase: Sras (128698314).
  Protein C-terminal S-farnesyl-L-cysteine => Protein C-terminal S-farnesyl-L-cysteine methyl ester. S-Adenosyl-L-methionine + Protein C-terminal S-farnesyl-L-cysteine <=> S-Adenosyl-L-homocysteine + Protein C-terminal S-farnesyl-L-cysteine methyl ester (R04496, EC 2.1.1.100). Catalysed by protein-S-isoprenylcysteine O-methyltransferase: Icmt (138852699).
  Farnesylcysteine => 2-trans,6-trans-Farnesal. Farnesylcysteine + Oxygen + H2O <=> 2-trans,6-trans-Farnesal + L-Cysteine + Hydrogen peroxide (R09562, EC 1.8.3.5, 1.8.3.6). Catalysed by prenylcysteine oxidase / farnesylcysteine lyase: 128694695, 138851048.

## Modules complete in this genome
  C10-C20 isoprenoid biosynthesis, non-plant eukaryotes (M00367)
